Organism: Gallibacterium salpingitidis. Proteins placed by automatic annotation (unreviewed entries).

Member: cysteine desulfurase (EC 2.8.1.7). Genes: iscS (QS62_03465, A0A1A7QDV4)
  (sulfur carrier)-H + L-cysteine = (sulfur carrier)-SH + L-alanine [RHEA:43892]

Pathway: iron-sulfur cluster biosynthesis (cofactor biosynthesis) in Gallibacterium salpingitidis.
